One subsystem of EMBL GEMs Glycomyces harbinensis CGMCC 4 3516, a genome-scale metabolic model of Glycomyces harbinensis CGMCC 4 3516: 7 reactions and 1 gene.
The model file names no subsystems; reactions are grouped by the subsystem or pathway that their identifiers have in BiGG, VMH, KEGG or MetaCyc, so a group may be only a fragment of its pathway.

1. FMN dependent monooxygenase  ethanesulfonate
   O2 + Ethanesulfonate + Flavin mononucleotide reduced → Acetaldehyde + FMN + H+ + H2O + Sulfite  (cytosol)
   Genes: WP_091038214.1

2. FmnRD dependent monooxygenase  methanesulfonate
   Methanesulfonate + O2 + Flavin mononucleotide reduced → Formaldehyde + FMN + H+ + H2O + Sulfite  (cytosol)
   Genes: WP_091038214.1

3. FMN dependent monooxygenase  butanesulfonate
   O2 + Butanesulfonate + Flavin mononucleotide reduced → Butanal + FMN + H+ + H2O + Sulfite  (cytosol)
   Genes: WP_091038214.1

4. FMN dependent monooxygenase  hexanesulfonate
   O2 + Flavin mononucleotide reduced + Hexanesulfonate → FMN + H+ + H2O + Sulfite + Hexanal  (cytosol)
   Genes: WP_091038214.1

5. FMN dependent monooxygenase  taurine
   O2 + Taurine + Flavin mononucleotide reduced → FMN + H+ + H2O + Sulfite + Aminoacetaldehyde  (cytosol)
   Genes: WP_091038214.1

6. FMN dependent monooxygenase  sulfoacetate
   O2 + Flavin mononucleotide reduced + Sulfoacetate → FMN + Glyoxylate + H+ + H2O + Sulfite  (cytosol)
   Genes: WP_091038214.1

7. FMN dependent monooxygenase  isethionate
   O2 + Flavin mononucleotide reduced + Isethionate → FMN + Glycolaldehyde + H+ + H2O + Sulfite  (cytosol)
   Genes: WP_091038214.1

Subsystem: Phosphate and sulfur